IMP biosynthesis via salvage pathway in Kribbella shirazensis

Class: Purine metabolism. Proteins placed by automatic annotation (unreviewed entries).

Sub-pathway: IMP from hypoxanthine
Step 1 of 1: hypoxanthine phosphoribosyltransferase (EC 2.4.2.8). Genes: BJY22_001848 (A0A7X5V8D1)
  IMP + diphosphate = hypoxanthine + 5-phospho-alpha-D-ribose 1-diphosphate [RHEA:17973]
  GMP + diphosphate = guanine + 5-phospho-alpha-D-ribose 1-diphosphate [RHEA:25424]
